Organism: Dactylococcopsis salina PCC 8305, genome GCF_000317615.1 (Cyanobacteriota); 2 of 7 orthologous groups of one pathway present.

- ThyX, Thymidylate synthase, FAD-dependent (COG1351; EC 2.1.1.148): DACSA_RS07285 (WP_232225285.1, 600 aa)
  dUMP + (6R)-5,10-methylene-5,6,7,8-tetrahydrofolate + NADPH + H(+) = dTMP + (6S)-5,6,7,8-tetrahydrofolate + NADP(+)
- Tmk, Thymidylate kinase (COG0125; EC 2.7.4.9): DACSA_RS04665 (WP_041235328.1, 208 aa)
  dTMP + ATP = dTDP + ADP
Not found in this genome: NrdD (COG1328), Dcd (COG0717), Dut (COG0756), Dut2 (COG4508), ThyA (COG0207)

Pathway or system: Thymidylate biosynthesis.
